Organism: Corynebacterium pseudotuberculosis C231. Proteins placed by automatic annotation (unreviewed entries).

Sub-pathway: (S)-malate from fumarate
Step 1 of 1: fumarate hydratase (EC 4.2.1.2). Genes: fumC (CPC231_03705, D9Q9J3)
  (S)-malate = fumarate + H2O [RHEA:12460]

Sub-pathway: oxaloacetate from (S)-malate (quinone route)
Step 1 of 1: malate dehydrogenase (quinone) (EC 1.1.5.4). Genes: mqo (CPC231_06535, D9QB39)
  (S)-malate + a quinone = a quinol + oxaloacetate [RHEA:46012]

Sub-pathway: isocitrate from oxaloacetate
Step 1 of 2: citrate synthase (unknown stereospecificity) (EC 2.3.3.16); citrate (Si)-synthase (EC 2.3.3.1). Genes: CPC231_03050 (D9Q964)
  oxaloacetate + acetyl-CoA + H2O = citrate + CoA + H(+) [RHEA:16845]
Step 2 of 2: aconitate hydratase (EC 4.2.1.3); 2-methylisocitrate dehydratase (EC 4.2.1.99). Genes: acnA (CPC231_05440, D9QAH4)
  citrate = D-threo-isocitrate [RHEA:10336]
  (2S,3R)-3-hydroxybutane-1,2,3-tricarboxylate = 2-methyl-cis-aconitate + H2O [RHEA:17941]

Sub-pathway: succinyl-CoA from 2-oxoglutarate (dehydrogenase route)
Step 1 of 1: dihydrolipoyllysine-residue succinyltransferase (EC 2.3.1.61); oxoglutarate dehydrogenase (succinyl-transferring) (EC 1.2.4.2). Genes: CPC231_04010 (D9Q9Q4)
  N(6)-[(R)-dihydrolipoyl]-L-lysyl-[protein] + succinyl-CoA = N(6)-[(R)-S(8)-succinyldihydrolipoyl]-L-lysyl-[protein] + CoA [RHEA:15213]
  N(6)-[(R)-lipoyl]-L-lysyl-[protein] + 2-oxoglutarate + H(+) = N(6)-[(R)-S(8)-succinyldihydrolipoyl]-L-lysyl-[protein] + CO2 [RHEA:12188]

Pathway: tricarboxylic acid cycle (carbohydrate metabolism) in Corynebacterium pseudotuberculosis C231.
